A KEGG organism pathway
Organism: Acidithiobacillus ferridurans (Prokaryotes > Bacteria > other Pseudomonadota > Acidithiobacillus)
The steps and any description are KEGG's general ones. This genome's genes are matched to them by orthology.

Reaction sequence 1 (genes listed for only part of it)
1. D-Glucose 1-phosphate => UDP-glucose. UTP + D-Glucose 1-phosphate <=> Diphosphate + UDP-glucose (R00289, EC 2.7.7.9). Catalysed by UTP--glucose-1-phosphate uridylyltransferase: AFERRID_07300, AFERRID_16810.
2. UDP-glucose => Amylose. Reaction R00292. No gene is listed for this step.
3. From the substrate of step 1: D-Glucose 1-phosphate => ADP-glucose. ATP + D-Glucose 1-phosphate <=> Diphosphate + ADP-glucose (R00948, EC 2.7.7.27). Catalysed by glucose-1-phosphate adenylyltransferase: AFERRID_07890.
4. ADP-glucose => Amylose. ADP-glucose + Amylose <=> ADP + Amylose (R02421, EC 2.4.1.21). Catalysed by starch synthase: AFERRID_06390.
5. Amylose <=> Starch (R02110, EC 2.4.1.18). Catalysed by 1,4-alpha-glucan branching enzyme: AFERRID_07880.

Reaction sequence 2
1. Starch => D-Glucose 1-phosphate. Starch + Orthophosphate <=> Amylose + D-Glucose 1-phosphate (R02111, EC 2.4.1.1). Catalysed by glycogen phosphorylase: AFERRID_17560, AFERRID_27700; 4-alpha-glucanotransferase: AFERRID_07910.
2. D-Glucose 1-phosphate <=> D-Glucose 6-phosphate (R08639, EC 5.4.2.2). Catalysed by phosphoglucomutase: AFERRID_03990.

Further reactions
* D-Glucose => D-Glucose 6-phosphate. ATP + D-Glucose <=> ADP + D-Glucose 6-phosphate (R00299, EC 2.7.1.2). Catalysed by glucokinase: AFERRID_07920.
* D-Glucose 6-phosphate <=> D-Fructose 6-phosphate (R00771, EC 5.3.1.9). Catalysed by glucose-6-phosphate isomerase: AFERRID_08720.
* Starch => D-Glucose. Starch + H2O <=> D-Glucose + Starch (R01790, EC 3.2.1.3). Catalysed by glucoamylase: AFERRID_00830, AFERRID_29490.
* Maltose => D-Glucose + Amylose. Amylose + n D-Glucose <=> n Maltose (R05196, EC 2.4.1.25). Catalysed by 4-alpha-glucanotransferase: AFERRID_07910.
* Dextrin => D-Glucose. Dextrin + H2O <=> D-Glucose + Dextrin (R01791, EC 3.2.1.3). Catalysed by glucoamylase: AFERRID_00830, AFERRID_29490.
* UDP-glucose => Sucrose 6'-phosphate. UDP-glucose + D-Fructose 6-phosphate <=> UDP + Sucrose 6'-phosphate (R00766, EC 2.4.1.14). Catalysed by sucrose-phosphate synthase: AFERRID_23690.
* D-Fructose => D-Fructose 6-phosphate. ATP + D-Fructose <=> ADP + D-Fructose 6-phosphate (R00760, EC 2.7.1.4). Catalysed by fructokinase: AFERRID_23680.
* D-Fructose + UDP-glucose => Sucrose. UDP-glucose + D-Fructose <=> UDP + Sucrose (R00806, EC 2.4.1.13). Catalysed by sucrose synthase: AFERRID_23700.

Name of this pathway: Starch and sucrose metabolism - Acidithiobacillus ferridurans
KEGG pathway afj00500
Class: Metabolism > Carbohydrate metabolism

Modules complete in this genome
* Glycogen biosynthesis, glucose-1P => glycogen/starch (M00854)
